Pyrimidine metabolism - Pseudomonas antarctica
KEGG pathway panr00240
Organism: Pseudomonas antarctica (Prokaryotes > Bacteria > other Gammaproteobacteria > Pseudomonas)
Derived from the reference map by orthology, which does not show that the pathway is active here.
Class: Metabolism > Nucleotide metabolism

[Pyrimidine degradation, uracil => beta-alanine, thymine => 3-aminoisobutanoate (module M00046, complete in this genome)]
(1) Uracil <=> 5,6-Dihydrouracil. 5,6-Dihydrouracil + NAD+ <=> Uracil + NADH + H+ (R00977, EC 1.3.1.1). Catalysed by dihydropyrimidine dehydrogenase (NAD+) subunit PreT: A7J50_3598; dihydropyrimidine dehydrogenase (NAD+) subunit PreA: A7J50_3599.
(2) 5,6-Dihydrouracil <=> 3-Ureidopropionate. 5,6-Dihydrouracil + H2O <=> 3-Ureidopropionate (R02269, EC 3.5.2.2). Catalysed by dihydropyrimidinase: A7J50_3597.
(3) 3-Ureidopropionate => beta-Alanine. 3-Ureidopropionate + H2O <=> beta-Alanine + CO2 + Ammonia (R00905, EC 3.5.1.6). Catalysed by beta-ureidopropionase / N-carbamoyl-L-amino-acid hydrolase: A7J50_3595, A7J50_3647.
(4) New starting compound: Thymine <=> (R)-5,6-Dihydrothymine. (R)-5,6-Dihydrothymine + NAD+ <=> Thymine + NADH + H+ (R11026, EC 1.3.1.1). Catalysed by dihydropyrimidine dehydrogenase (NAD+) subunit PreT: A7J50_3598; dihydropyrimidine dehydrogenase (NAD+) subunit PreA: A7J50_3599.
(5) (R)-5,6-Dihydrothymine <=> (R)-3-Ureidoisobutyrate. (R)-5,6-Dihydrothymine + H2O <=> (R)-3-Ureidoisobutyrate (R03055, EC 3.5.2.2). Catalysed by dihydropyrimidinase: A7J50_3597.
(6) (R)-3-Ureidoisobutyrate => (R)-3-Amino-2-methylpropanoate. (R)-3-Ureidoisobutyrate + H2O <=> (R)-3-Amino-2-methylpropanoate + CO2 + Ammonia (R04666, EC 3.5.1.6). Catalysed by beta-ureidopropionase / N-carbamoyl-L-amino-acid hydrolase: A7J50_3595, A7J50_3647.

[Pyrimidine deoxyribonucleotide biosynthesis, UDP => dTTP (module M00938, complete in this genome)]
(1) UDP => dUDP. dUDP + Thioredoxin disulfide + H2O <=> Thioredoxin + UDP (R02018, EC 1.17.4.1). Catalysed by ribonucleoside-diphosphate reductase alpha chain: A7J50_4491; ribonucleoside-diphosphate reductase beta chain: A7J50_2663.
(2) dUDP <=> dUTP. ATP + dUDP <=> ADP + dUTP (R02331, EC 2.7.4.6). Catalysed by nucleoside-diphosphate kinase: A7J50_4829.
(3) dUTP => dUMP. dUTP + H2O <=> dUMP + Diphosphate (R02100, EC 3.6.1.23). Catalysed by dUTP diphosphatase: A7J50_5718.
(4) dUMP => dTMP. dUMP + 5,10-Methylenetetrahydrofolate <=> Dihydrofolate + dTMP (R02101, EC 2.1.1.45). Catalysed by thymidylate synthase: A7J50_5542.
(5) dTMP => dTDP. ATP + dTMP <=> ADP + dTDP (R02094, EC 2.7.4.9). Catalysed by dTMP kinase: A7J50_4465.
(6) dTDP <=> dTTP. ATP + dTDP <=> ADP + dTTP (R02093, EC 2.7.4.6). Catalysed by nucleoside-diphosphate kinase: A7J50_4829.

[Pyrimidine ribonucleotide biosynthesis, UMP => UDP/UTP,CDP/CTP (module M00052, complete in this genome)]
(1) UMP <=> UDP. ATP + UMP <=> ADP + UDP (R00158, EC 2.7.4.22). Catalysed by uridylate kinase: A7J50_1409.
(2) UDP <=> UTP. ATP + UDP <=> ADP + UTP (R00156, EC 2.7.4.6). Catalysed by nucleoside-diphosphate kinase: A7J50_4829.
(3) UTP => CTP. ATP + UTP + Ammonia <=> ADP + Orthophosphate + CTP (R00571, EC 6.3.4.2). Catalysed by CTP synthase: A7J50_1425. Alternatively: ATP + UTP + L-Glutamine + H2O <=> ADP + Orthophosphate + CTP + L-Glutamate (R00573, EC 6.3.4.2). Catalysed by CTP synthase: A7J50_1425.
(4) CTP <=> CDP. ATP + CDP <=> ADP + CTP (R00570, EC 2.7.4.6). Catalysed by nucleoside-diphosphate kinase: A7J50_4829.

[Deoxyribonucleotide biosynthesis, ADP/GDP/CDP/UDP => dATP/dGTP/dCTP/dUTP (module M00053, complete in this genome)]
(1) ADP => dADP. dADP + Thioredoxin disulfide + H2O <=> Thioredoxin + ADP (R02017, EC 1.17.4.1). Catalysed by ribonucleoside-diphosphate reductase alpha chain: A7J50_4491; ribonucleoside-diphosphate reductase beta chain: A7J50_2663.
(2) dADP => dATP. ATP + dADP <=> ADP + dATP (R01137, EC 2.7.4.6). Catalysed by nucleoside-diphosphate kinase: A7J50_4829.
(3) New starting compound: GDP => dGDP. dGDP + Thioredoxin disulfide + H2O <=> GDP + Thioredoxin (R02019, EC 1.17.4.1). Catalysed by ribonucleoside-diphosphate reductase alpha chain: A7J50_4491; ribonucleoside-diphosphate reductase beta chain: A7J50_2663.
(4) dGDP => dGTP. ATP + dGDP <=> ADP + dGTP (R01857, EC 2.7.4.6). Catalysed by nucleoside-diphosphate kinase: A7J50_4829.
(5) New starting compound: CDP => dCDP. dCDP + Thioredoxin disulfide + H2O <=> Thioredoxin + CDP (R02024, EC 1.17.4.1). Catalysed by ribonucleoside-diphosphate reductase alpha chain: A7J50_4491; ribonucleoside-diphosphate reductase beta chain: A7J50_2663.
(6) dCDP <=> dCTP. ATP + dCDP <=> ADP + dCTP (R02326, EC 2.7.4.6). Catalysed by nucleoside-diphosphate kinase: A7J50_4829.
(7) New starting compound: UDP => dUDP. Reaction R02018 (A7J50_4491, A7J50_2663), as in step 1 of module M00938.
(8) dUDP <=> dUTP. Reaction R02331 (A7J50_4829), as in step 2 of module M00938.

[De novo pyrimidine biosynthesis, glutamine (+ PRPP) => UMP (module M00051, partly present)]
(1) L-Glutamine => Carbamoyl phosphate. 2 ATP + L-Glutamine + HCO3- + H2O <=> 2 ADP + Orthophosphate + L-Glutamate + Carbamoyl phosphate (R00575, EC 6.3.5.5). Catalysed by carbamoyl-phosphate synthase large subunit: A7J50_5011.
(2) Carbamoyl phosphate => N-Carbamoyl-L-aspartate. Carbamoyl phosphate + L-Aspartate <=> Orthophosphate + N-Carbamoyl-L-aspartate (R01397, EC 2.1.3.2). Catalysed by aspartate carbamoyltransferase catalytic subunit: A7J50_5489.
(3) N-Carbamoyl-L-aspartate <=> (S)-Dihydroorotate. (S)-Dihydroorotate + H2O <=> N-Carbamoyl-L-aspartate (R01993, EC 3.5.2.3). Catalysed by dihydroorotase: A7J50_1151, A7J50_5490, A7J50_5830.
(4) (S)-Dihydroorotate <=> Orotate. (S)-Dihydroorotate + Quinone <=> Orotate + Hydroquinone (R01868, EC 1.3.5.2). Catalysed by dihydroorotate dehydrogenase: A7J50_4297.
(5) Orotate + 5-Phospho-alpha-D-ribose 1-diphosphate <=> Orotidine 5'-phosphate. Orotidine 5'-phosphate + Diphosphate <=> Orotate + 5-Phospho-alpha-D-ribose 1-diphosphate (R01870, EC 2.4.2.10). Catalysed by orotate phosphoribosyltransferase: A7J50_5722.
(6) Orotidine 5'-phosphate => UMP. Orotidine 5'-phosphate <=> UMP + CO2 (R00965, EC 4.1.1.23). Catalysed by orotidine-5'-phosphate decarboxylase: A7J50_1986.

[Further reactions]
Uracil => UMP. UMP + Diphosphate <=> Uracil + 5-Phospho-alpha-D-ribose 1-diphosphate (R00966, EC 2.4.2.9). Catalysed by uracil phosphoribosyltransferase: A7J50_0903; pyrimidine operon attenuation protein / uracil phosphoribosyltransferase: A7J50_5488.
UMP => Uridine. UMP + H2O <=> Uridine + Orthophosphate (R00963, EC 3.1.3.5). Catalysed by 5'-nucleotidase: A7J50_1859; 5'/3'-nucleotidase: A7J50_1435.
UMP => Uracil. UMP + H2O <=> Uracil + D-Ribose 5-phosphate (R12955, EC 3.2.2.10). Catalysed by pyrimidine/purine-5'-nucleotide nucleosidase: A7J50_1777.
Uridine <=> Uracil. Uridine + Orthophosphate <=> Uracil + alpha-D-Ribose 1-phosphate (R01876, EC 2.4.2.2). Catalysed by purine/pyrimidine-nucleoside phosphorylase: A7J50_4077.
dUMP => dUDP. ATP + dUMP <=> ADP + dUDP (R02098, EC 2.7.4.9). Catalysed by dTMP kinase: A7J50_4465.
dUMP => Deoxyuridine. dUMP + H2O <=> Deoxyuridine + Orthophosphate (R02102, EC 3.1.3.5). Catalysed by 5'-nucleotidase: A7J50_1859; 5'/3'-nucleotidase: A7J50_1435.
dTMP => Thymidine. dTMP + H2O <=> Thymidine + Orthophosphate (R01569, EC 3.1.3.5). Catalysed by 5'-nucleotidase: A7J50_1859; 5'/3'-nucleotidase: A7J50_1435.
dTMP => Thymine. dTMP + H2O <=> Thymine + 2-Deoxy-D-ribose 1-phosphate (R12956, EC 3.2.2.10). Catalysed by pyrimidine/purine-5'-nucleotide nucleosidase: A7J50_1777.
Thymidine <=> Thymine + 2-Deoxy-D-ribose 1-phosphate. Thymidine + Orthophosphate <=> Thymine + 2-Deoxy-D-ribose 1-phosphate (R01570, EC 2.4.2.2). Catalysed by purine/pyrimidine-nucleoside phosphorylase: A7J50_4077.
dTTP => dTMP. dTTP + H2O <=> dTMP + Diphosphate (R11323, EC 3.6.1.9, 3.6.1.-). Catalysed by nucleoside triphosphate diphosphatase: A7J50_4186; nucleoside triphosphate pyrophosphatase: A7J50_0870.
UTP => UMP. UTP + H2O <=> UMP + Diphosphate (R00662, EC 3.6.1.9, 3.6.1.-). Catalysed by nucleoside triphosphate diphosphatase: A7J50_4186; nucleoside triphosphate pyrophosphatase: A7J50_0870; UTP pyrophosphatase: A7J50_5423.
CTP => CMP. CTP + H2O <=> CMP + Diphosphate (R00515, EC 3.6.1.9, 3.6.1.-). Catalysed by nucleoside triphosphate diphosphatase: A7J50_4186; nucleoside triphosphate pyrophosphatase: A7J50_0870.
CMP => Cytosine. CMP + H2O <=> Cytosine + D-Ribose 5-phosphate (R00510, EC 3.2.2.10). Catalysed by pyrimidine/purine-5'-nucleotide nucleosidase: A7J50_1777.
Cytosine => Uracil. Cytosine + H2O <=> Uracil + Ammonia (R00974, EC 3.5.4.1). Catalysed by cytosine/creatinine deaminase: A7J50_2111, A7J50_3950.
Cytosine <=> Cytidine. Cytidine + Orthophosphate <=> Cytosine + alpha-D-Ribose 1-phosphate (R02296, EC 2.4.2.2). Catalysed by purine/pyrimidine-nucleoside phosphorylase: A7J50_4077.
CMP => Cytidine. CMP + H2O <=> Cytidine + Orthophosphate (R00511, EC 3.1.3.5). Catalysed by 5'-nucleotidase: A7J50_1859; 5'/3'-nucleotidase: A7J50_1435.
CMP <=> CDP. ATP + CMP <=> ADP + CDP (R00512, EC 2.7.4.25). Catalysed by CMP/dCMP kinase: A7J50_1805.
dCMP => Deoxycytidine. dCMP + H2O <=> Deoxycytidine + Orthophosphate (R01664, EC 3.1.3.5). Catalysed by 5'-nucleotidase: A7J50_1859; 5'/3'-nucleotidase: A7J50_1435.
dCMP <=> dCDP. ATP + dCMP <=> ADP + dCDP (R01665, EC 2.7.4.25). Catalysed by CMP/dCMP kinase: A7J50_1805.
2'-Deoxy-5-hydroxymethylcytidine-5'-diphosphate => 2'-Deoxy-5-hydroxymethylcytidine-5'-triphosphate. 2'-Deoxy-5-hydroxymethylcytidine-5'-diphosphate + ATP <=> 2'-Deoxy-5-hydroxymethylcytidine-5'-triphosphate + ADP (R00139, EC 2.7.4.6). Catalysed by nucleoside-diphosphate kinase: A7J50_4829.
dCTP => dUTP. dCTP + H2O <=> dUTP + Ammonia (R02325, EC 3.5.4.13). Catalysed by dCTP deaminase: A7J50_1440.
5-Methylcytosine => Thymine. 5-Methylcytosine + H2O <=> Thymine + Ammonia (R01411, EC 3.5.4.1). Catalysed by cytosine/creatinine deaminase: A7J50_2111, A7J50_3950.
3'-UMP => Uridine. 3'-UMP + H2O <=> Uridine + Orthophosphate (R01877, EC 3.1.3.6). Catalysed by 5'/3'-nucleotidase: A7J50_1435.
3'-CMP => Cytidine. 3'-CMP + H2O <=> Cytidine + Orthophosphate (R02370, EC 3.1.3.6). Catalysed by 5'/3'-nucleotidase: A7J50_1435.

[Modules complete in this genome]
Pyrimidine degradation, uracil => beta-alanine, thymine => 3-aminoisobutanoate (M00046)
Pyrimidine ribonucleotide biosynthesis, UMP => UDP/UTP,CDP/CTP (M00052)
Deoxyribonucleotide biosynthesis, ADP/GDP/CDP/UDP => dATP/dGTP/dCTP/dUTP (M00053)
Pyrimidine deoxyribonucleotide biosynthesis, UDP => dTTP (M00938)
